Teichoic acid biosynthesis in Pediococcus stilesii

Class: Cell wall biogenesis. Proteins placed by automatic annotation (unreviewed entries).

Member: N-acetylglucosaminyldiphosphoundecaprenol N-acetyl-beta-D-mannosaminyltransferase (EC 2.4.1.187). Genes: IV81_GL000600 (A0A0R2L3J7)
  UDP-N-acetyl-alpha-D-mannosamine + N-acetyl-alpha-D-glucosaminyl-di-trans,octa-cis-undecaprenyl diphosphate = N-acetyl-beta-D-mannosaminyl-(1->4)-N-acetyl-alpha-D-glucosaminyl di-trans,octa-cis-undecaprenyl diphosphate + UDP + H(+) [RHEA:16053]
